Triacylglycerol biosynthesis in Nannizzia gypsea CBS 118893

Class: Glycerolipid metabolism. Proteins placed by automatic annotation (unreviewed entries).

Member: diacylglycerol O-acyltransferase (EC 2.3.1.20). Genes: MGYG_04796 (E4UWU2)
  an acyl-CoA + a 1,2-diacyl-sn-glycerol = a triacyl-sn-glycerol + CoA [RHEA:10868]
